Organism: Algoriphagus ornithinivorans. Proteins placed by automatic annotation (unreviewed entries).

Member: lipid IVA 3-deoxy-D-manno-octulosonic acid transferase (EC 2.4.99.12). Genes: SAMN04488519_112102 (A0A1I5JH39)
  lipid IVA (E. coli) + CMP-3-deoxy-beta-D-manno-octulosonate = alpha-Kdo-(2->6)-lipid IVA (E. coli) + CMP + H(+) [RHEA:28066]

Pathway: LPS core biosynthesis (bacterial outer membrane biogenesis) in Algoriphagus ornithinivorans.
